Organism: Luteibacter rhizovicinus. Proteins placed by automatic annotation (unreviewed entries).

Member: phosphogluconate dehydratase (EC 4.2.1.12). Genes: edd (EC912_106118, A0A4R3YKK8)
  6-phospho-D-gluconate = 2-dehydro-3-deoxy-6-phospho-D-gluconate + H2O [RHEA:17277]

Pathway: Entner-Doudoroff pathway (carbohydrate metabolism) in Luteibacter rhizovicinus.
